Organism: Sequoiadendron giganteum
Source: MapMan bin assignment (PLAZA 5.0)

Genes assigned to this bin (1):
- SEGI_09049

MapMan bin: Protein homeostasis > ubiquitin-proteasome system > membrane-associated protein degradation > ER-associated protein degradation (ERAD) > delivery to proteasome > ubiquitin shuttling factor (RAD23)
Identifier: 19.2.4.2.4.1
Parent bin: Protein homeostasis > ubiquitin-proteasome system > membrane-associated protein degradation > ER-associated protein degradation (ERAD) > delivery to proteasome
